A KEGG organism pathway
Organism: Pyramidobacter sp. YE332 (Prokaryotes > Bacteria > Synergistota > Pyramidobacter)
Projected from a reference pathway through KEGG orthologs, so not all of it need apply to this organism.

Reactions:
  1-Acyl-sn-glycerol 3-phosphate => Phosphatidate. Phosphatidate + CoA <=> 1-Acyl-sn-glycerol 3-phosphate + Acyl-CoA (R02241, EC 2.3.1.51). Catalysed by 1-acyl-sn-glycerol-3-phosphate acyltransferase: RAH42_06020.
  Acyl phosphate + sn-Glycerol 3-phosphate => 1-Acyl-sn-glycerol 3-phosphate. Acyl phosphate + sn-Glycerol 3-phosphate <=> 1-Acyl-sn-glycerol 3-phosphate + Orthophosphate (R12241, EC 2.3.1.275). Catalysed by acyl phosphate:glycerol-3-phosphate acyltransferase: plsY (RAH42_06265).
  1,2-Diacyl-sn-glycerol => Phosphatidate. ATP + 1,2-Diacyl-sn-glycerol <=> ADP + Phosphatidate (R02240, EC 2.7.1.107). Catalysed by diacylglycerol kinase (ATP): RAH42_01190.
  D-Glycerate => 2-Phospho-D-glycerate. D-Glycerate + ATP <=> 2-Phospho-D-glycerate + ADP (R08572, EC 2.7.1.165). Catalysed by glycerate 2-kinase: RAH42_00440, RAH42_02455.
  Acyl-[acyl-carrier protein] => Acyl phosphate. Acyl-[acyl-carrier protein] + Orthophosphate <=> Acyl phosphate + Acyl-carrier protein (R12240, EC 2.3.1.274). Catalysed by phosphate acyltransferase: plsX (RAH42_08185).

This pathway is Glycerolipid metabolism - Pyramidobacter sp. YE332.
KEGG pathway pyy00561
Class: Metabolism > Lipid metabolism
